Regulon: MLOC_63834 targets
Species: Hordeum vulgare
Database: PlantRegMap
Method: promoter motif matches that lie in conserved elements or pass the FunTFBS conservation filter

Targets with a functional binding site (FunTFBS) (185):
MLOC_10437, MLOC_10481, MLOC_10735, MLOC_11370, MLOC_11464, MLOC_12182, MLOC_12313, MLOC_12827, MLOC_12844, MLOC_13188, MLOC_13642, MLOC_14148, MLOC_14262, MLOC_14407, MLOC_14430, MLOC_14989, MLOC_15247, MLOC_15612, MLOC_15621, MLOC_16143, MLOC_16185, MLOC_16653, MLOC_17331, MLOC_17847, MLOC_18099,
MLOC_18719, MLOC_19368, MLOC_19573, MLOC_19779, MLOC_19824, MLOC_20830, MLOC_21028, MLOC_21604, MLOC_22410, MLOC_22773, MLOC_24089, MLOC_24308, MLOC_24962, MLOC_26643, MLOC_34575, MLOC_35785, MLOC_36656, MLOC_3723, MLOC_3773, MLOC_37941, MLOC_37948, MLOC_38209, MLOC_38269, MLOC_38373, MLOC_39247,
MLOC_39451, MLOC_39726, MLOC_40585, MLOC_40705, MLOC_42314, MLOC_4360, MLOC_43821, MLOC_44303, MLOC_4458, MLOC_44613, MLOC_4551, MLOC_4670, MLOC_4818, MLOC_50398, MLOC_50488, MLOC_51002, MLOC_51154, MLOC_51415, MLOC_51878, MLOC_51913, MLOC_53271, MLOC_53402, MLOC_53476, MLOC_53672, MLOC_54029,
MLOC_54045, MLOC_54094, MLOC_54323, MLOC_55408, MLOC_55660, MLOC_55962, MLOC_55982, MLOC_56020, MLOC_56164, MLOC_56289, MLOC_56421, MLOC_56832, MLOC_56893, MLOC_56901, MLOC_56903, MLOC_56953, MLOC_57016, MLOC_57206, MLOC_57243, MLOC_57334, MLOC_57791, MLOC_58094, MLOC_58519, MLOC_58721, MLOC_5883,
MLOC_59105, MLOC_59291, MLOC_5943, MLOC_5946, MLOC_59481, MLOC_59542, MLOC_59849, MLOC_6017, MLOC_60283, MLOC_60368, MLOC_60570, MLOC_60572, MLOC_60701, MLOC_60832, MLOC_61375, MLOC_61509, MLOC_61738, MLOC_6222, MLOC_62335, MLOC_62397, MLOC_62908, MLOC_6303, MLOC_63498, MLOC_63866, MLOC_63917,
MLOC_6407, MLOC_64350, MLOC_64362, MLOC_64761, MLOC_64977, MLOC_65156, MLOC_65636, MLOC_65889, MLOC_65947, MLOC_66532, MLOC_66937, MLOC_66953, MLOC_67229, MLOC_67295, MLOC_67352, MLOC_67741, MLOC_6803, MLOC_68032, MLOC_68945, MLOC_68967, MLOC_69179, MLOC_69205, MLOC_69433, MLOC_69727, MLOC_69831,
MLOC_69866, MLOC_70673, MLOC_70705, MLOC_70859, MLOC_7105, MLOC_7111, MLOC_71218, MLOC_71386, MLOC_71553, MLOC_71784, MLOC_71959, MLOC_72191, MLOC_72425, MLOC_72595, MLOC_73232, MLOC_74009, MLOC_74122, MLOC_74175, MLOC_74329, MLOC_75016, MLOC_75020, MLOC_75668, MLOC_76287, MLOC_76316, MLOC_76550,
MLOC_76778, MLOC_77036, MLOC_77398, MLOC_77776, MLOC_77836, MLOC_79109, MLOC_80428, MLOC_81592, MLOC_8469, MLOC_9975

Targets with a motif in a conserved element (1105):
EPlHVUG00000010036, MLOC_10109, MLOC_1013, MLOC_10203, MLOC_10207, MLOC_10230, MLOC_10271, MLOC_10378, MLOC_10400, MLOC_10432, MLOC_10536, MLOC_10607, MLOC_10613, MLOC_10697, MLOC_10718, MLOC_10770, MLOC_10780, MLOC_10899, MLOC_10939, MLOC_11027, MLOC_11059, MLOC_11078, MLOC_11100, MLOC_11132, MLOC_11138,
MLOC_11225, MLOC_11273, MLOC_11400, MLOC_11410, MLOC_11498, MLOC_115, MLOC_11619, MLOC_11620, MLOC_11635, MLOC_11735, MLOC_11738, MLOC_11789, MLOC_11900, MLOC_11943, MLOC_11974, MLOC_12097, MLOC_12141, MLOC_12185, MLOC_12210, MLOC_1224, MLOC_12322, MLOC_12333, MLOC_12347, MLOC_12376, MLOC_12406,
MLOC_12419, MLOC_12420, MLOC_12468, MLOC_12513, MLOC_12582, MLOC_12643, MLOC_12694, MLOC_12725, MLOC_12783, MLOC_12806, MLOC_12860, MLOC_12936, MLOC_12941, MLOC_12965, MLOC_12978, MLOC_13048, MLOC_13049, MLOC_13080, MLOC_13090, MLOC_1318, MLOC_13255, MLOC_13277, MLOC_13282, MLOC_13307, MLOC_13364,
MLOC_13370, MLOC_13453, MLOC_13480, MLOC_13523, MLOC_13532, MLOC_13547, MLOC_13565, MLOC_13677, MLOC_13808, MLOC_13885, MLOC_13916, MLOC_13922, MLOC_14008, MLOC_14090, MLOC_14117, MLOC_14121, MLOC_14130, MLOC_14183, MLOC_14198, MLOC_14279, MLOC_14345, MLOC_14364, MLOC_14434, MLOC_14461, MLOC_14483,
MLOC_14580, MLOC_14584, MLOC_14639, MLOC_14660, MLOC_14750, MLOC_14772, MLOC_14811, MLOC_14855, MLOC_14895, MLOC_14945, MLOC_14974, MLOC_15023, MLOC_15072, MLOC_15117, MLOC_15147, MLOC_15177, MLOC_15272, MLOC_15286, MLOC_15333, MLOC_15377, MLOC_15384, MLOC_15446, MLOC_15543, MLOC_15567, MLOC_15606,
MLOC_15655, MLOC_15703, MLOC_15713, MLOC_15724, MLOC_15843, MLOC_15972, MLOC_16004, MLOC_16226, MLOC_16227, MLOC_16293, MLOC_16344, MLOC_16500, MLOC_16637, MLOC_16726, MLOC_16792, MLOC_16849, MLOC_16892, MLOC_17001, MLOC_1705, MLOC_17068, MLOC_17148, MLOC_17196, MLOC_172, MLOC_17236, MLOC_17301,
MLOC_17327, MLOC_17360, MLOC_174, MLOC_17465, MLOC_17586, MLOC_17616, MLOC_17754, MLOC_17850, MLOC_179, MLOC_18101, MLOC_18103, MLOC_18131, MLOC_18164, MLOC_18224, MLOC_18326, MLOC_18425, MLOC_18451, MLOC_18520, MLOC_18901, MLOC_18903, MLOC_19104, MLOC_19293, MLOC_19546, MLOC_19557, MLOC_19570,
MLOC_20101, MLOC_20119, MLOC_20381, MLOC_20389, MLOC_20396, MLOC_20426, MLOC_20458, MLOC_20471, MLOC_20492, MLOC_20533, MLOC_20756, MLOC_20862, MLOC_20891, MLOC_20901, MLOC_20905, MLOC_20912, MLOC_20994, MLOC_21029, MLOC_21064, MLOC_21099, MLOC_211, MLOC_21127, MLOC_21156, MLOC_21159, MLOC_21253,
MLOC_21266, MLOC_21268, MLOC_21277, MLOC_21310, MLOC_21378, MLOC_21503, MLOC_21558, MLOC_21567, MLOC_21615, MLOC_21832, MLOC_21858, MLOC_21954, MLOC_22192, MLOC_22197, MLOC_22256, MLOC_22264, MLOC_22287, MLOC_22343, MLOC_2258, MLOC_22588, MLOC_22948, MLOC_23044, MLOC_23198, MLOC_23224, MLOC_23576,
MLOC_23596, MLOC_23613, MLOC_23736, MLOC_23832, MLOC_23846, MLOC_24054, MLOC_24260, MLOC_24404, MLOC_24499, MLOC_24530, MLOC_24602, MLOC_24846, MLOC_2498, MLOC_25632, MLOC_25676, MLOC_25884, MLOC_26026, MLOC_2612, MLOC_26190, MLOC_26231, MLOC_26340, MLOC_26495, MLOC_2695, MLOC_27171, MLOC_27676,
MLOC_27844, MLOC_27849, MLOC_28080, MLOC_28183, MLOC_28242, MLOC_28537, MLOC_28824, MLOC_28975, MLOC_29188, MLOC_30041, MLOC_30530, MLOC_30580, MLOC_31219, MLOC_3122, MLOC_3156, MLOC_31631, MLOC_32160, MLOC_3239, MLOC_32941, MLOC_33139, MLOC_33267, MLOC_33315, MLOC_33388, MLOC_3339, MLOC_33420,
MLOC_33437, MLOC_33456, MLOC_33482, MLOC_33508, MLOC_33740, MLOC_33783, MLOC_33960, MLOC_33974, MLOC_33978, MLOC_34008, MLOC_34019, MLOC_34107, MLOC_3422, MLOC_34318, MLOC_34346, MLOC_34384, MLOC_34453, MLOC_34534, MLOC_34610, MLOC_34693, MLOC_34754, MLOC_34923, MLOC_34940, MLOC_34961, MLOC_35025,
MLOC_3539, MLOC_356, MLOC_35786, MLOC_3617, MLOC_36299, MLOC_36301, MLOC_36327, MLOC_36344, MLOC_36399, MLOC_36440, MLOC_36446, MLOC_36457, MLOC_36471, MLOC_36475, MLOC_36550, MLOC_36586, MLOC_36620, MLOC_36623, MLOC_36636, MLOC_36715, MLOC_36823, MLOC_36835, MLOC_3689, MLOC_36900, MLOC_36989,
MLOC_36993, MLOC_37013, MLOC_37018, MLOC_37032, MLOC_37044, MLOC_37049, MLOC_37089, MLOC_37104, MLOC_37117, MLOC_37131, MLOC_37135, MLOC_37173, MLOC_37184, MLOC_37216, MLOC_37225, MLOC_37252, MLOC_37257, MLOC_37457, MLOC_37473, MLOC_37498, MLOC_37514, MLOC_37559, MLOC_37572, MLOC_37586, MLOC_37645,
MLOC_37672, MLOC_37739, MLOC_37787, MLOC_37806, MLOC_3781, MLOC_37833, MLOC_37841, MLOC_37848, MLOC_37885, MLOC_37901, MLOC_37946, MLOC_37947, MLOC_38004, MLOC_38042, MLOC_38051, MLOC_38074, MLOC_38100, MLOC_3813, MLOC_38249, MLOC_38256, MLOC_38263, MLOC_38287, MLOC_38414, MLOC_3842, MLOC_38467,
MLOC_38475, MLOC_38578, MLOC_38613, MLOC_38753, MLOC_38810, MLOC_3886, MLOC_38882, MLOC_38923, MLOC_39042, MLOC_39056, MLOC_39145, MLOC_39336, MLOC_39369, MLOC_39378, MLOC_39433, MLOC_39467, MLOC_39504, MLOC_39568, MLOC_3974, MLOC_39917, MLOC_39957, MLOC_39968, MLOC_39969, MLOC_40020, MLOC_4021,
MLOC_40241, MLOC_40279, MLOC_4038, MLOC_40393, MLOC_40495, MLOC_40837, MLOC_41071, MLOC_4121, MLOC_4150, MLOC_41589, MLOC_42149, MLOC_42167, MLOC_4223, MLOC_4231, MLOC_42311, MLOC_4239, MLOC_4257, MLOC_42759, MLOC_42874, MLOC_42949, MLOC_43072, MLOC_43076, MLOC_43110, MLOC_43145, MLOC_43253,
MLOC_43400, MLOC_43486, MLOC_4355, MLOC_43555, MLOC_43633, MLOC_43713, MLOC_43857, MLOC_43875, MLOC_43889, MLOC_43899, MLOC_43911, MLOC_43989, MLOC_44017, MLOC_44021, MLOC_44042, MLOC_44066, MLOC_44070, MLOC_44093, MLOC_44102, MLOC_44134, MLOC_44162, MLOC_44164, MLOC_4421, MLOC_44262, MLOC_4429,
MLOC_44326, MLOC_44376, MLOC_44452, MLOC_44460, MLOC_44527, MLOC_44625, MLOC_44641, MLOC_44656, MLOC_44763, MLOC_44784, MLOC_44823, MLOC_44916, MLOC_44956, MLOC_45041, MLOC_45051, MLOC_45092, MLOC_45107, MLOC_45138, MLOC_45139, MLOC_45226, MLOC_45241, MLOC_45296, MLOC_45353, MLOC_4537, MLOC_45394,
MLOC_4555, MLOC_45672, MLOC_45778, MLOC_45850, MLOC_4586, MLOC_46063, MLOC_4611, MLOC_46547, MLOC_4661, MLOC_46900, MLOC_46916, MLOC_4708, MLOC_47111, MLOC_4713, MLOC_4717, MLOC_47205, MLOC_47473, MLOC_47613, MLOC_47741, MLOC_4794, MLOC_4828, MLOC_4847, MLOC_48709, MLOC_48911, MLOC_4904,
MLOC_4927, MLOC_49313, MLOC_49340, MLOC_49445, MLOC_4982, MLOC_4997, MLOC_50046, MLOC_50091, MLOC_5016, MLOC_50296, MLOC_50327, MLOC_5047, MLOC_5050, MLOC_50785, MLOC_5091, MLOC_50915, MLOC_5093, MLOC_50998, MLOC_5102, MLOC_51023, MLOC_51093, MLOC_51106, MLOC_51130, MLOC_51178, MLOC_51204,
MLOC_5122, MLOC_51239, MLOC_5125, MLOC_5129, MLOC_51294, MLOC_51339, MLOC_51356, MLOC_51377, MLOC_51447, MLOC_5162, MLOC_51800, MLOC_51884, MLOC_51885, MLOC_51954, MLOC_51957, MLOC_51967, MLOC_52027, MLOC_52030, MLOC_52044, MLOC_52074, MLOC_52193, MLOC_52197, MLOC_52238, MLOC_52250, MLOC_52252,
MLOC_52285, MLOC_52297, MLOC_52337, MLOC_52361, MLOC_52402, MLOC_5241, MLOC_52411, MLOC_52457, MLOC_52493, MLOC_52513, MLOC_52517, MLOC_5263, MLOC_52671, MLOC_5271, MLOC_52803, MLOC_52916, MLOC_52963, MLOC_52966, MLOC_53061, MLOC_53082, MLOC_53122, MLOC_53153, MLOC_53171, MLOC_53186, MLOC_53190,
MLOC_53215, MLOC_53219, MLOC_53224, MLOC_53226, MLOC_53255, MLOC_53307, MLOC_53327, MLOC_53352, MLOC_53363, MLOC_53379, MLOC_53492, MLOC_53511, MLOC_53556, MLOC_53632, MLOC_53665, MLOC_53690, MLOC_53768, MLOC_53863, MLOC_53873, MLOC_53883, MLOC_53910, MLOC_54024, MLOC_54112, MLOC_54136, MLOC_5421,
MLOC_54242, MLOC_54264, MLOC_5432, MLOC_54366, MLOC_54406, MLOC_545, MLOC_54502, MLOC_54791, MLOC_54855, MLOC_54919, MLOC_54937, MLOC_54953, MLOC_55008, MLOC_55057, MLOC_55081, MLOC_55086, MLOC_55093, MLOC_5511, MLOC_55183, MLOC_55283, MLOC_55375, MLOC_55426, MLOC_55435, MLOC_55523, MLOC_55672,
MLOC_55695, MLOC_55696, MLOC_55708, MLOC_55775, MLOC_55791, MLOC_5582, MLOC_55911, MLOC_55912, MLOC_55945, MLOC_55971, MLOC_55984, MLOC_56149, MLOC_56150, MLOC_56311, MLOC_56325, MLOC_56330, MLOC_56367, MLOC_56396, MLOC_56524, MLOC_56556, MLOC_56587, MLOC_5664, MLOC_56679, MLOC_56711, MLOC_56758,
MLOC_56787, MLOC_5687, MLOC_56960, MLOC_57040, MLOC_57088, MLOC_571, MLOC_57111, MLOC_57112, MLOC_57114, MLOC_57128, MLOC_572, MLOC_5720, MLOC_57324, MLOC_57419, MLOC_57440, MLOC_57469, MLOC_57475, MLOC_57482, MLOC_57498, MLOC_57503, MLOC_57521, MLOC_5765, MLOC_57759, MLOC_57848, MLOC_5787,
MLOC_57877, MLOC_57938, MLOC_5805, MLOC_5812, MLOC_58165, MLOC_5817, MLOC_58230, MLOC_58244, MLOC_58249, MLOC_58312, MLOC_58328, MLOC_58451, MLOC_58506, MLOC_5856, MLOC_58626, MLOC_58681, MLOC_58704, MLOC_5874, MLOC_58816, MLOC_58835, MLOC_58838, MLOC_58868, MLOC_58915, MLOC_58921, MLOC_59006,
MLOC_59019, MLOC_59064, MLOC_59071, MLOC_59078, MLOC_59102, MLOC_59106, MLOC_5912, MLOC_59190, MLOC_59246, MLOC_59293, MLOC_59315, MLOC_59427, MLOC_59493, MLOC_59499, MLOC_59555, MLOC_5958, MLOC_59657, MLOC_59692, MLOC_59736, MLOC_59737, MLOC_59762, MLOC_59790, MLOC_59904, MLOC_60045, MLOC_60050,
MLOC_60053, MLOC_60066, MLOC_60118, MLOC_60132, MLOC_60133, MLOC_60206, MLOC_60279, MLOC_60410, MLOC_60496, MLOC_6059, MLOC_60618, MLOC_60655, MLOC_60726, MLOC_6077, MLOC_60771, MLOC_60937, MLOC_60992, MLOC_60993, MLOC_61000, MLOC_61201, MLOC_61277, MLOC_61391, MLOC_61420, MLOC_61472, MLOC_61495,
MLOC_61499, MLOC_61510, MLOC_61514, MLOC_6153, MLOC_61593, MLOC_61594, MLOC_61696, MLOC_61703, MLOC_61970, MLOC_62014, MLOC_62041, MLOC_62106, MLOC_62155, MLOC_62243, MLOC_6237, MLOC_62475, MLOC_6249, MLOC_62610, MLOC_6262, MLOC_6269, MLOC_62752, MLOC_62784, MLOC_62785, MLOC_62810, MLOC_62992,
MLOC_63011, MLOC_63016, MLOC_63134, MLOC_63153, MLOC_63156, MLOC_63372, MLOC_6338, MLOC_63441, MLOC_63447, MLOC_63465, MLOC_63530, MLOC_6354, MLOC_63540, MLOC_63589, MLOC_63700, MLOC_63885, MLOC_63894, MLOC_6391, MLOC_64057, MLOC_64059, MLOC_64063, MLOC_64084, MLOC_64144, MLOC_64149, MLOC_64170,
MLOC_64188, MLOC_64194, MLOC_64217, MLOC_64248, MLOC_64414, MLOC_64493, MLOC_64533, MLOC_64600, MLOC_6473, MLOC_64771, MLOC_6485, MLOC_64852, MLOC_64861, MLOC_64862, MLOC_64913, MLOC_65064, MLOC_65125, MLOC_65187, MLOC_65215, MLOC_65365, MLOC_6543, MLOC_65480, MLOC_65519, MLOC_65635, MLOC_65646,
MLOC_65664, MLOC_65665, MLOC_65701, MLOC_65813, MLOC_65861, MLOC_65865, MLOC_65901, MLOC_65909, MLOC_65988, MLOC_66332, MLOC_66345, MLOC_66366, MLOC_66439, MLOC_66474, MLOC_66513, MLOC_66557, MLOC_6659, MLOC_66660, MLOC_66689, MLOC_66729, MLOC_66788, MLOC_66875, MLOC_66876, MLOC_670, MLOC_6714,
MLOC_67182, MLOC_67283, MLOC_67302, MLOC_67470, MLOC_67584, MLOC_67600, MLOC_67621, MLOC_67626, MLOC_67650, MLOC_67651, MLOC_67940, MLOC_67989, MLOC_68036, MLOC_68071, MLOC_68081, MLOC_68139, MLOC_68176, MLOC_6819, MLOC_68197, MLOC_68213, MLOC_68285, MLOC_68300, MLOC_6838, MLOC_68383, MLOC_6853,
MLOC_68641, MLOC_68767, MLOC_68871, MLOC_68887, MLOC_689, MLOC_68948, MLOC_68968, MLOC_68976, MLOC_69039, MLOC_69090, MLOC_69164, MLOC_69270, MLOC_69327, MLOC_69360, MLOC_69406, MLOC_69414, MLOC_69463, MLOC_69518, MLOC_69607, MLOC_6964, MLOC_69651, MLOC_69667, MLOC_69715, MLOC_69887, MLOC_69944,
MLOC_69988, MLOC_69992, MLOC_69994, MLOC_70024, MLOC_70063, MLOC_70104, MLOC_7012, MLOC_70130, MLOC_70143, MLOC_70179, MLOC_70247, MLOC_70248, MLOC_70350, MLOC_70403, MLOC_70434, MLOC_70472, MLOC_70474, MLOC_70489, MLOC_70501, MLOC_7054, MLOC_70725, MLOC_70757, MLOC_70791, MLOC_70862, MLOC_70918,
MLOC_70963, MLOC_71022, MLOC_71043, MLOC_71155, MLOC_71157, MLOC_71182, MLOC_71251, MLOC_71277, MLOC_71318, MLOC_71329, MLOC_71332, MLOC_71471, MLOC_71494, MLOC_71540, MLOC_71601, MLOC_71648, MLOC_71684, MLOC_71685, MLOC_7177, MLOC_71770, MLOC_71816, MLOC_71819, MLOC_71913, MLOC_71939, MLOC_71991,
MLOC_72140, MLOC_7216, MLOC_72185, MLOC_72306, MLOC_72336, MLOC_72338, MLOC_72349, MLOC_72476, MLOC_72489, MLOC_72532, MLOC_72622, MLOC_72624, MLOC_7269, MLOC_72738, MLOC_7280, MLOC_72873, MLOC_72891, MLOC_72941, MLOC_73033, MLOC_73040, MLOC_73145, MLOC_73178, MLOC_73197, MLOC_7329, MLOC_7342,
MLOC_7353, MLOC_73572, MLOC_73576, MLOC_73587, MLOC_73596, MLOC_73621, MLOC_73687, MLOC_73732, MLOC_73844, MLOC_73887, MLOC_7392, MLOC_73964, MLOC_73974, MLOC_73983, MLOC_74022, MLOC_74035, MLOC_74120, MLOC_74179, MLOC_74185, MLOC_74244, MLOC_74264, MLOC_74275, MLOC_74297, MLOC_7439, MLOC_74390,
MLOC_74457, MLOC_74483, MLOC_74491, MLOC_74619, MLOC_7466, MLOC_74704, MLOC_74707, MLOC_74738, MLOC_74758, MLOC_74794, MLOC_74873, MLOC_74893, MLOC_74910, MLOC_74915, MLOC_74972, MLOC_75026, MLOC_75057, MLOC_75058, MLOC_75136, MLOC_75203, MLOC_75204, MLOC_7528, MLOC_75309, MLOC_75365, MLOC_75500,
MLOC_75506, MLOC_75523, MLOC_75555, MLOC_75792, MLOC_75883, MLOC_75935, MLOC_76055, MLOC_76229, MLOC_76243, MLOC_76258, MLOC_76294, MLOC_76302, MLOC_76349, MLOC_76611, MLOC_76698, MLOC_76756, MLOC_76894, MLOC_7692, MLOC_76974, MLOC_76988, MLOC_77015, MLOC_77253, MLOC_77470, MLOC_77609, MLOC_77650,
MLOC_77686, MLOC_7807, MLOC_78345, MLOC_78394, MLOC_78519, MLOC_78748, MLOC_78802, MLOC_79048, MLOC_79063, MLOC_79105, MLOC_7930, MLOC_79476, MLOC_7955, MLOC_79577, MLOC_797, MLOC_7973, MLOC_79871, MLOC_79981, MLOC_80089, MLOC_80310, MLOC_8040, MLOC_80567, MLOC_80595, MLOC_80628, MLOC_80715,
MLOC_80759, MLOC_8076, MLOC_8093, MLOC_80962, MLOC_81023, MLOC_81174, MLOC_81214, MLOC_81241, MLOC_81390, MLOC_81408, MLOC_81454, MLOC_81672, MLOC_81723, MLOC_81833, MLOC_81878, MLOC_81908, MLOC_81939, MLOC_81994, MLOC_82112, MLOC_8302, MLOC_8459, MLOC_9144, MLOC_9809, MLOC_9817, MLOC_9840,
MLOC_9864, MLOC_9866, MLOC_9892, MLOC_9931, MLOC_9998
